Organism: Chenopodium quinoa
Source: MapMan bin assignment (MapMan store resource 546)

Genes assigned to this bin (3):
- aur62001601-ra
- aur62036515-ra
- aur62037059-ra

MapMan bin: Cell wall organisation > cutin and suberin > cuticular lipid formation > alkane-forming pathway > CER1-CER3 alkane-forming complex > electron supply module > NADH:cytochrome-b5 reductase (CBR)
Identifier: 21.9.1.7.1.3.1
Parent bin: Cell wall organisation > cutin and suberin > cuticular lipid formation > alkane-forming pathway > CER1-CER3 alkane-forming complex > electron supply module
